Translation factors in Rippkaea orientalis PCC 8801

Genome GCF_000021805.1 (Cyanobacteriota); 12 of 21 orthologous groups present.

- SUI1, Translation initiation factor 1 (eIF-1/SUI1) (COG0023): PCC8801_RS15415 (WP_012596394.1, 117 aa)
- TufA, Translation elongation factor EF-Tu, a GTPase (COG0050): PCC8801_RS07465 (WP_012594862.1, 409 aa)
- Pth, Peptidyl-tRNA hydrolase (COG0193; EC 3.1.1.29): PCC8801_RS17815 (WP_012596874.1, 202 aa)
- PrfA, Protein chain release factor RF1 (COG0216): PCC8801_RS01030 (WP_012593589.1, 370 aa)
- Efp, Translation elongation factor P (EF-P)/translation initiation factor 5A (eIF-5A) (COG0231): PCC8801_RS02695 (WP_012593915.1, 185 aa)
- Tsf, Translation elongation factor EF-Ts (COG0264): PCC8801_RS12615 (WP_012595852.1, 249 aa)
- InfC, Translation initiation factor IF-3 (COG0290): PCC8801_RS03935 (WP_012594160.1, 176 aa)
- InfA, Translation initiation factor IF-1 (COG0361): PCC8801_RS01150 (WP_012593612.1, 75 aa)
- FusA, Translation elongation factor EF-G, a GTPase (COG0480): PCC8801_RS03780 (WP_012594128.1, 695 aa), PCC8801_RS06510 (WP_012594673.1, 678 aa), PCC8801_RS07470 (WP_012594863.1, 691 aa)
- InfB, Translation initiation factor IF-2, a GTPase (COG0532): PCC8801_RS13230 (WP_012595978.1, 992 aa)
- PrfB, Protein chain release factor PrfB (COG1186): PCC8801_RS16665 (WP_012596650.1, 365 aa)
- PrfC, Peptide chain release factor RF-3 (COG4108): PCC8801_RS09750 (WP_012595306.1, 539 aa)
Not found in this genome: SUI2 (COG1093), GCD2 (COG1184), eRF1 (COG1503), GCD7 (COG1601), TIF6 (COG1976), EFB1 (COG2092), SelB (COG3276), TEF1 (COG5256), GCD11 (COG5257)
